A KEGG organism pathway
Organism: Actinobacillus equuli subsp. equuli (Prokaryotes > Bacteria > other Gammaproteobacteria > Actinobacillus)
Derived from the reference map by orthology, which does not show that the pathway is active here.

Reaction sequence 1:
1. L-Serine => O-Acetyl-L-serine. L-Serine + Acetyl-CoA <=> O-Acetyl-L-serine + CoA (R00586, EC 2.3.1.30). Catalysed by serine O-acetyltransferase: ACEE_10780.
2. O-Acetyl-L-serine + Hydrogen sulfide => L-Cysteine. O-Acetyl-L-serine + Hydrogen sulfide <=> L-Cysteine + Acetate (R00897, EC 2.5.1.47). Catalysed by cysteine synthase: ACEE_01145.

Reaction sequence 2 (genes listed for only part of it):
1. Sulfate <=> Adenylyl sulfate. ATP + Sulfate <=> Diphosphate + Adenylyl sulfate (R00529, EC 2.7.7.4). Catalysed by sulfate adenylyltransferase subunit 1: ACEE_07995; sulfate adenylyltransferase subunit 2: ACEE_08000.
2. Adenylyl sulfate => 3'-Phosphoadenylyl sulfate. Reaction R00509. No gene is listed for this step.
3. 3'-Phosphoadenylyl sulfate => Sulfite. Thioredoxin + 3'-Phosphoadenylyl sulfate <=> Thioredoxin disulfide + Sulfite + Adenosine 3',5'-bisphosphate (R02021, EC 1.8.4.8). Catalysed by phosphoadenosine phosphosulfate reductase: ACEE_08005.
4. Sulfite <=> Hydrogen sulfide. Hydrogen sulfide + 3 NADP+ + 3 H2O <=> Sulfite + 3 NADPH + 3 H+ (R00858, EC 1.8.1.2). Catalysed by sulfite reductase (NADPH) flavoprotein alpha-component: ACEE_08595; sulfite reductase (NADPH) hemoprotein beta-component: ACEE_08600.

Further reactions:
3'-Phosphoadenylyl sulfate => Adenylyl sulfate. 3'-Phosphoadenylyl sulfate + H2O <=> Adenylyl sulfate + Orthophosphate (R00508, EC 3.1.3.7). Catalysed by 3'(2'), 5'-bisphosphate nucleotidase: ACEE_00065.
O-Succinyl-L-homoserine + Hydrogen sulfide => Succinate + L-Homocysteine. O-Succinyl-L-homoserine + Hydrogen sulfide <=> L-Homocysteine + Succinate (R01288, EC 2.5.1.48). Catalysed by cystathionine gamma-synthase: ACEE_03615.
Thiosulfate => Sulfite. Thiosulfate + Cyanide ion <=> Sulfite + Thiocyanate (R01931, EC 2.8.1.1). Catalysed by thiosulfate sulfurtransferase: ACEE_07055.
L-Homoserine => O-Succinyl-L-homoserine. Succinyl-CoA + L-Homoserine <=> CoA + O-Succinyl-L-homoserine (R01777, EC 2.3.1.46). Catalysed by homoserine O-acetyltransferase/O-succinyltransferase: ACEE_05055.

Other genes on the map:
ACEE_08015: ABC transporter permease [K23163]
ACEE_08020: sulfate ABC transporter permease [K02046]
ACEE_08025: sulfate ABC transporter permease [K02047]
ACEE_08030: sulfate ABC transporter ATP-binding protein [K02045; EC 7.3.2.3]

This pathway is Sulfur metabolism - Actinobacillus equuli subsp. equuli.
KEGG pathway aeu00920
Class: Metabolism > Energy metabolism

Modules complete in this genome:
Cysteine biosynthesis, serine => cysteine (M00021)
